Organism: Populus trichocarpa
Source: MapMan bin assignment (PLAZA 5.0)

Large subunit (1):
LOC7475373

Small subunit (2):
LOC18094578, LOC7461992

MapMan bin: Amino acid metabolism > biosynthesis > glutamate family > glutamate-derived amino acids > arginine > carbamoyl phosphate synthetase heterodimer
Identifier: 4.1.1.1.2.1
Parent bin: Amino acid metabolism > biosynthesis > glutamate family > glutamate-derived amino acids > arginine
Child terms with annotated genes: Amino acid metabolism > biosynthesis > glutamate family > glutamate-derived amino acids > arginine > carbamoyl phosphate synthetase heterodimer > large subunit (1); Amino acid metabolism > biosynthesis > glutamate family > glutamate-derived amino acids > arginine > carbamoyl phosphate synthetase heterodimer > small subunit (2)
